A KEGG organism pathway
Organism: Macaca thibetana thibetana (Pere David's macaque) (Eukaryotes > Animals > Mammals > Primates)
Genes are placed on KEGG's reference pathway by orthology. The organism may not use every step.

Interactions and regulation (reference wiring, genes placed by orthology):
  HHEX acts indirectly on PDX1.
  PDX1 induces expression of NR5A2.
  MNX1 acts indirectly on PDX1.
  ONECUT1 induces expression of PDX1.
  ONECUT1 induces expression of HNF1B and NEUROG3.
  NEUROG3 induces expression of NKX2-2, PAX6, PAX4 and NEUROD1.
  NKX2-2 acts indirectly on NKX6-1.
  HES1 inhibits NEUROG3.
  FOXA2 induces expression of PDX1.
  PDX1 induces expression of NKX6-1 and HNF4A.
  HNF4A induces expression of PKLR and SLC2A2.
  MAFA induces expression of PDX1 and INS.
  PAX6 induces expression of PDX1, IAPP, GCK and INS.
  HNF1A induces expression of HNF4A, HNF4G and FOXA3.
  NKX2-2 induces expression of INS, GCK and IAPP.
  NEUROD1 induces expression of INS, GCK and IAPP.

Genes:
  INS (126935873): insulin isoform X1 [K04526]
  HES1 (126947977): transcription factor HES-1 [K06054]
  HNF4A (126963831): hepatocyte nuclear factor 4-alpha [K07292]
  SLC2A2 (126948355): solute carrier family 2, facilitated glucose transporter member 2 isoform X1 [K07593]
  PDX1 (126940748): insulin promoter factor 1 [K07594]
  MAFA (126961024): transcription factor MAFA [K07595]
  HHEX (126962047): homeobox protein HEX [K08024]
  MNX1 (126951535): homeobox protein HB9 [K08025]
  ONECUT1 (126959040): one cut domain, family member 1 (hepatocyte nuclear factor 6) [K08026]
  NR5A2 (126949664): nuclear receptor subfamily 5 group A member 2 [K08027]
  NEUROG3 (126963176): neurogenin 3 [K08028]
  NKX2-2 (126929223): homeobox protein Nkx-2.2 [K08029]
  NKX6-1 (126954560): homeobox protein Nkx-6.1 [K08030]
  PAX6 (126936350): paired box protein 6 [K08031]
  PAX4 (126949780): paired box protein 4 [K08032]
  NEUROD1 (126932078): neurogenic differentiation factor 1 [K08033]
  HNF1B (126939335): transcription factor 2, hepatocyte nuclear factor 1-beta [K08034]
  FOXA2 (126929296): forkhead box protein A2, hepatocyte nuclear factor 3-beta [K08035]
  HNF1A (126930619): transcription factor 1, hepatocyte nuclear factor 1-alpha [K08036]
  HNF4G (126960562): hepatocyte nuclear factor 4-gamma [K08037]
  FOXA3 (126943483): forkhead box protein A3, hepatocyte nuclear factor 3-gamma [K08038]
  IAPP (126930530): islet amyloid polypeptide [K08039]
  BHLHA15 (126950528): class A basic helix-loop-helix protein 15 [K08040]
  PKLR (126933640): pyruvate kinase isozymes R/L [K12406; EC 2.7.1.40]
  GCK (126950167): glucokinase [K12407; EC 2.7.1.2]
  RFX6 (126952193): regulatory factor X 6 [K19521]

This pathway is Maturity onset diabetes of the young - Macaca thibetana thibetana (Pere David's macaque).
KEGG pathway mthb04950
Class: Human Diseases > Endocrine and metabolic disease
